MapMan bin: RNA processing > RNA 5'-end capping > CBP80-CBP20 mRNA Cap-Binding complex (CBC) > component CBP20
Species: Zea mays
Database: MapMan bin assignment (PLAZA 5.0)
Identifier: 16.1.3.2
Parent bin: RNA processing > RNA 5'-end capping > CBP80-CBP20 mRNA Cap-Binding complex (CBC)

Genes assigned to this bin (2):
- LOC100280855 (uncharacterized LOC100280855)
- LOC100283725 (uncharacterized LOC100283725)
